Dimethylallyl diphosphate biosynthesis in Micromonospora citrea

Class: Isoprenoid biosynthesis. Proteins placed by automatic annotation (unreviewed entries).

Sub-pathway: dimethylallyl diphosphate from (2E)-4-hydroxy-3-methylbutenyl diphosphate
Step 1 of 1: 4-hydroxy-3-methylbut-2-enyl diphosphate reductase (EC 1.17.7.4). Genes: ispH (GA0070606_2348, A0A1C6ULK3)
  isopentenyl diphosphate + 2 oxidized [2Fe-2S]-[ferredoxin] + H2O = (2E)-4-hydroxy-3-methylbut-2-enyl diphosphate + 2 reduced [2Fe-2S]-[ferredoxin] + 2 H(+) [RHEA:24488]
  dimethylallyl diphosphate + 2 oxidized [2Fe-2S]-[ferredoxin] + H2O = (2E)-4-hydroxy-3-methylbut-2-enyl diphosphate + 2 reduced [2Fe-2S]-[ferredoxin] + 2 H(+) [RHEA:24825]

Sub-pathway: dimethylallyl diphosphate from isopentenyl diphosphate
Step 1 of 1: isopentenyl-diphosphate Delta-isomerase (EC 5.3.3.2). Genes: idi (GA0070606_3016, A0A1C6UY24)
  isopentenyl diphosphate = dimethylallyl diphosphate [RHEA:23284]
